# Cell division > cell cycle organisation > cell cycle control > MuvB/DREAM regulatory complexes > component LIN52-like

Organism: Marchantia polymorpha
Source: MapMan bin assignment (MapMan store resource 538)

Genes assigned to this bin (1):
- mapoly0074s0020

Identifier: 13.2.1.9.2
Parent bin: Cell division > cell cycle organisation > cell cycle control > MuvB/DREAM regulatory complexes
